Organism: Pseudomonas brassicae. Proteins placed by automatic annotation (unreviewed entries).

Sub-pathway: L-valine from pyruvate
Step 1 of 4: acetolactate synthase (EC 2.2.1.6). Genes: ilvN (G3436_11570, A0A6B3NR89), G3436_11575 (A0A6B3NXP8)
  2 pyruvate + H(+) = (2S)-2-acetolactate + CO2 [RHEA:25249]
Step 3 of 4: dihydroxy-acid dehydratase (EC 4.2.1.9). Genes: ilvD (G3436_25420, A0A6B3P2H9)
  (2R,3R)-2,3-dihydroxy-3-methylpentanoate = (S)-3-methyl-2-oxopentanoate + H2O [RHEA:27694]
  (2R)-2,3-dihydroxy-3-methylbutanoate = 3-methyl-2-oxobutanoate + H2O [RHEA:24809]
Step 4 of 4: branched-chain-amino-acid transaminase (EC 2.6.1.42). Genes: G3436_07590 (A0A6B3NQ47)
  L-valine + 2-oxoglutarate = 3-methyl-2-oxobutanoate + L-glutamate [RHEA:24813]
  L-leucine + 2-oxoglutarate = 4-methyl-2-oxopentanoate + L-glutamate [RHEA:18321]
  L-isoleucine + 2-oxoglutarate = (S)-3-methyl-2-oxopentanoate + L-glutamate [RHEA:24801]

Pathway: L-valine biosynthesis (amino-acid biosynthesis) in Pseudomonas brassicae.
